Organism: Eucalyptus grandis
Source: MapMan bin assignment (PLAZA 5.0)

Genes assigned to this bin (6):
- LOC104419047 (monosaccharide-sensing protein 2)
- LOC104419559 (monosaccharide-sensing protein 2)
- LOC104419561 (monosaccharide-sensing protein 2)
- LOC104448951 (monosaccharide-sensing protein 2)
- LOC104450334 (monosaccharide-sensing protein 2)
- LOC104453491 (monosaccharide-sensing protein 2)

MapMan bin: Solute transport > carrier-mediated transport > MFS superfamily > SP family > monosaccharide transporter (AZT)
Identifier: 24.2.2.1.4
Parent bin: Solute transport > carrier-mediated transport > MFS superfamily > SP family
